MapMan bin: Cell cycle organisation > mitosis and meiosis > meiotic recombination > meiotic initiation > chromosome axis protein (ASY3)
Species: Ananas comosus
Database: MapMan bin assignment (PLAZA 5.0)
Identifier: 13.3.5.1.5
Parent bin: Cell cycle organisation > mitosis and meiosis > meiotic recombination > meiotic initiation

Genes assigned to this bin (1):
- Aco004145
